NAD salvage pathway II (PNC IV cycle) in Ectocarpus fasciculatus
Subsystem of 16bestgem Ectocarpus fasciculatus MALE, a genome-scale metabolic model of Ectocarpus fasciculatus. It holds 3 reactions and 4 genes.

1. nicotinate-nucleotide adenylyltransferase (NICONUCADENYLYLTRAN-RXN)
   β-nicotinate D-ribonucleotide + ATP + H+ => nicotinate adenine dinucleotide + diphosphate  (cytosol)
   Genes: (E_fasciculatus_M_contig3_9924_1) or (E_fasciculatus_M_contig327_10815_1) or (E_fasciculatus_M_contig29_9558_1)

2. Deamido-NAD+:L-glutamine amido-ligase (AMP-forming) (NAD-SYNTH-GLN-RXN)
   ATP + nicotinate adenine dinucleotide + L-glutamine + H2O => H+ + L-glutamate + AMP + diphosphate + NAD+  (cytosol)
   Genes: E_fasciculatus_M_contig18_5400_1

3. NAD+ synthase (NAD-SYNTH-NH3-RXN)
   ammonium + ATP + nicotinate adenine dinucleotide => H+ + AMP + diphosphate + NAD+  (cytosol)
   Genes: E_fasciculatus_M_contig18_5400_1

Genes: E_fasciculatus_M_contig18_5400_1, E_fasciculatus_M_contig3_9924_1, E_fasciculatus_M_contig327_10815_1, E_fasciculatus_M_contig29_9558_1